One subsystem of EMBL GEMs Magnetovibrio blakemorei MV 1, a genome-scale metabolic model of Magnetovibrio blakemorei MV 1: 4 reactions and 3 genes.
The model file names no subsystems; reactions are grouped by the subsystem or pathway that their identifiers have in BiGG, VMH, KEGG or MetaCyc, so a group may be only a fragment of its pathway.

reaction | equation | compartment | EC | gene rule | PMID
Methylglyoxal synthase | Dihydroxyacetone phosphate -> Methylglyoxal + Phosphate | cytosol | 4.2.3.3 | none (spontaneous) | -
L-Lactaldehyde:NADP+ 1-oxidoreductase | H+ + Methylglyoxal + NADPH -> L-Lactaldehyde + NADP+ | cytosol | 1.2.1.49 | - | -
Lactoylglutathione lyase | Reduced glutathione + Methylglyoxal -> (R)-S-Lactoylglutathione | cytosol | 4.4.1.5 | WP_069957331.1 | -
Hydroxyacylglutathione hydrolase | H2O + (R)-S-Lactoylglutathione -> Reduced glutathione + H+ + D-Lactate | cytosol | 3.1.2.6 | WP_069956335.1 or WP_069959320.1 | -

Subsystem: Methylglyoxal Metabolism